Type II secretion/Type IV pili in Syntrophobacter fumaroxidans MPOB

Genome GCF_000014965.1 (Thermodesulfobacteriota); 17 of 27 orthologous groups present.

- FimT, Type IV pilus assembly protein FimT or FimU (COG4970): SFUM_RS13215 (WP_011699398.1, 185 aa)
- GspD, Type II/type III secretion systems/type IV pilus secretin GspD/PulD/PilQ/YscC/InvG/EscC/HrcC,GspD/ SctC family (COG1450): SFUM_RS18920 (WP_011700453.1, 793 aa)
- GspE, Type II secretion system/type IV pilus assembly ATPase GspE/PulE/PilB (COG2804): SFUM_RS00625 (WP_041439514.1, 564 aa), SFUM_RS03990 (WP_041441658.1, 591 aa), SFUM_RS18960 (WP_011700461.1, 566 aa)
- GspF, Type II secretion system/type IV pilus membrane platform protein GspF/PulF/PilC (COG1459): SFUM_RS00630 (WP_011696994.1, 405 aa), SFUM_RS18955 (WP_011700460.1, 395 aa)
- GspL, Type II secretion system/type IV pilus alignment protein GspL/PulL/PilM (COG4972): SFUM_RS02770 (WP_011697409.1, 350 aa)
- GspM, Type II secretion system/type IV pilus alignment protein GspM/PulM/PilN (COG3166): SFUM_RS02775 (WP_011697410.1, 195 aa), SFUM_RS18930 (WP_011700455.1, 509 aa)
- GspO, Type II secretion system/type IV prepilin peptidase GspO/PulO/PilD (COG1989): SFUM_RS01105 (WP_011697088.1, 263 aa)
- GspO, Type II secretion system/type IV prepilin peptidase GspO/PulO/PilD (COG2165): SFUM_RS00550 (WP_011696978.1, 149 aa), SFUM_RS18950 (WP_041441010.1, 153 aa)
- ComE, Type II secretion system/DNA uptake membrane channel ComE/HofQ (COG4796): SFUM_RS02785 (WP_167321308.1, 652 aa)
- PulJ, Type II secretion system protein PulJ/XcpW (COG4795): SFUM_RS13220 (WP_011699399.1, 236 aa), SFUM_RS18940 (WP_011700457.1, 246 aa)
- PilO, Type II secretion system/type IV pilus alignment protein PilO (COG3167): SFUM_RS02780 (WP_167321307.1, 195 aa), SFUM_RS18925 (WP_011700454.1, 193 aa)
- PilE, Type IV pilus minor pilin/pseudopilin PilE (COG4968): SFUM_RS23875 (WP_086014334.1, 147 aa), SFUM_RS23955 (WP_153307217.1, 144 aa)
- PilF, Type IV pilus assembly pilotin PilF, contains TPR repeats (COG3063): SFUM_RS00665 (WP_011697001.1, 812 aa), SFUM_RS09665 (WP_011698725.1, 686 aa), SFUM_RS11880 (WP_011699149.1, 570 aa), SFUM_RS12655 (WP_011699295.1, 318 aa), SFUM_RS20885 (WP_011700833.1, 538 aa), SFUM_RS21840 (WP_011699382.1, 747 aa), SFUM_RS21845 (WP_011699383.1, 850 aa)
- PilT, Type IV pilus retraction ATPase PilT/PilU (COG2805): SFUM_RS08755 (WP_011698551.1, 389 aa), SFUM_RS08760 (WP_011698552.1, 360 aa)
- PilV, Type IV pilus minor pilin/pseudopilin PilV (COG4967): SFUM_RS18945 (WP_011700458.1, 135 aa), SFUM_RS21850 (WP_049766374.1, 158 aa)
- PilX, Type IV pilus assembly protein PilX (COG4726): SFUM_RS13230 (WP_167321350.1, 227 aa)
- PilY1, Type IV pilus tip-associated adhesin PilY1 (COG3419): SFUM_RS21855 (WP_011699403.1, 1946 aa)
Not found in this genome: EpsS (COG6003), GspC (COG3031), GspN (COG6001), GspS (COG6002), FimV (COG3170), PilA (COG4969), PilJ (COG6004), PilW (COG4966), PilX2 (COG6006), PilY2 (COG6005)
